A KEGG organism pathway
Organism: Streptomyces cynarae (Prokaryotes > Bacteria > Actinomycetota > Streptomyces)
Projected from a reference pathway through KEGG orthologs, so not all of it need apply to this organism.

Reaction sequence 1 (genes listed for only part of it):
1) Phosphoenolpyruvate + D-Erythrose 4-phosphate => 2-Dehydro-3-deoxy-D-arabino-heptonate 7-phosphate. Phosphoenolpyruvate + D-Erythrose 4-phosphate + H2O <=> 2-Dehydro-3-deoxy-D-arabino-heptonate 7-phosphate + Orthophosphate (R01826, EC 2.5.1.54). Catalysed by 3-deoxy-7-phosphoheptulonate synthase: N8I84_11800, N8I84_30920.
2) 2-Dehydro-3-deoxy-D-arabino-heptonate 7-phosphate => 3-Dehydroquinate. 2-Dehydro-3-deoxy-D-arabino-heptonate 7-phosphate <=> 3-Dehydroquinate + Orthophosphate (R03083, EC 4.2.3.4). Catalysed by 3-dehydroquinate synthase: aroB (N8I84_08140).
3) 3-Dehydroquinate <=> 3-Dehydroshikimate. 3-Dehydroquinate <=> 3-Dehydroshikimate + H2O (R03084, EC 4.2.1.10). Catalysed by 3-dehydroquinate dehydratase II: aroQ (N8I84_10905).
4) 3-Dehydroshikimate <=> Shikimate. Reaction R02413. No gene is listed for this step.
5) Shikimate => Shikimate 3-phosphate. ATP + Shikimate <=> ADP + Shikimate 3-phosphate (R02412, EC 2.7.1.71). Catalysed by shikimate kinase: N8I84_08145.
6) Shikimate 3-phosphate <=> 5-O-(1-Carboxyvinyl)-3-phosphoshikimate. Phosphoenolpyruvate + Shikimate 3-phosphate <=> Orthophosphate + 5-O-(1-Carboxyvinyl)-3-phosphoshikimate (R03460, EC 2.5.1.19). Catalysed by 3-phosphoshikimate 1-carboxyvinyltransferase: aroA (N8I84_26335).
7) 5-O-(1-Carboxyvinyl)-3-phosphoshikimate => Chorismate. 5-O-(1-Carboxyvinyl)-3-phosphoshikimate <=> Chorismate + Orthophosphate (R01714, EC 4.2.3.5). Catalysed by chorismate synthase: aroC (N8I84_08150), aroC (N8I84_14940).

Reaction sequence 2:
1) Chorismate => Anthranilate. Chorismate + Ammonia <=> Anthranilate + Pyruvate + H2O (R00985, EC 4.1.3.27). Catalysed by anthranilate synthase component I: N8I84_11420. Alternatively: Chorismate + L-Glutamine <=> Anthranilate + Pyruvate + L-Glutamate (R00986, EC 4.1.3.27). Catalysed by anthranilate synthase component I: N8I84_11420.
2) Anthranilate <=> N-(5-Phospho-D-ribosyl)anthranilate. N-(5-Phospho-D-ribosyl)anthranilate + Diphosphate <=> Anthranilate + 5-Phospho-alpha-D-ribose 1-diphosphate (R01073, EC 2.4.2.18). Catalysed by anthranilate phosphoribosyltransferase: trpD (N8I84_11940).
3) N-(5-Phospho-D-ribosyl)anthranilate <=> 1-(2-Carboxyphenylamino)-1-deoxy-D-ribulose 5-phosphate (R03509, EC 5.3.1.24). Catalysed by phosphoribosyl isomerase A: priA (N8I84_11455).
4) 1-(2-Carboxyphenylamino)-1-deoxy-D-ribulose 5-phosphate <=> Indoleglycerol phosphate. 1-(2-Carboxyphenylamino)-1-deoxy-D-ribulose 5-phosphate <=> Indoleglycerol phosphate + CO2 + H2O (R03508, EC 4.1.1.48). Catalysed by indole-3-glycerol phosphate synthase: trpC (N8I84_11395).
5) Indoleglycerol phosphate <=> L-Tryptophan. L-Serine + Indoleglycerol phosphate <=> L-Tryptophan + D-Glyceraldehyde 3-phosphate + H2O (R02722, EC 4.2.1.20). Catalysed by tryptophan synthase alpha chain: trpA (N8I84_11380); tryptophan synthase beta chain: trpB (N8I84_11385).

Reaction sequence 3:
1) Chorismate <=> Prephenate (R01715, EC 5.4.99.5). Catalysed by chorismate mutase: N8I84_11230; chorismate mutase: N8I84_24360; chorismate mutase: aroH (N8I84_09730).
2) Prephenate => Phenylpyruvate. Prephenate <=> Phenylpyruvate + H2O + CO2 (R01373, EC 4.2.1.51). Catalysed by prephenate dehydratase: pheA (N8I84_20460).
3) Phenylpyruvate <=> L-Phenylalanine. L-Phenylalanine + 2-Oxoglutarate <=> Phenylpyruvate + L-Glutamate (R00694, EC 2.6.1.1, 2.6.1.9). Catalysed by aspartate aminotransferase: N8I84_23750; histidinol-phosphate aminotransferase: cobC (N8I84_10320), N8I84_11475, hisC (N8I84_20545), N8I84_32960.

Reaction sequence 4:
1) Chorismate <=> Prephenate. Reaction R01715 (N8I84_11230, N8I84_24360, aroH), as in step 1 of reaction sequence 3.
2) Prephenate <=> 3-(4-Hydroxyphenyl)pyruvate. Prephenate + NAD+ <=> 3-(4-Hydroxyphenyl)pyruvate + CO2 + NADH + H+ (R01728, EC 1.3.1.12). Catalysed by prephenate dehydrogenase: N8I84_09725.
3) 3-(4-Hydroxyphenyl)pyruvate <=> L-Tyrosine. L-Tyrosine + 2-Oxoglutarate <=> 3-(4-Hydroxyphenyl)pyruvate + L-Glutamate (R00734, EC 2.6.1.1, 2.6.1.9). Catalysed by aspartate aminotransferase: N8I84_23750; histidinol-phosphate aminotransferase: cobC, N8I84_11475, hisC, N8I84_32960.

Further reactions:
L-Arogenate => L-Phenylalanine. L-Arogenate <=> L-Phenylalanine + H2O + CO2 (R00691, EC 4.2.1.51). Catalysed by prephenate dehydratase: pheA.
3-Dehydroshikimate => 3,4-Dihydroxybenzoate. 3-Dehydroshikimate <=> 3,4-Dihydroxybenzoate + H2O (R01627, EC 4.2.1.118). Catalysed by 3-dehydroshikimate dehydratase: N8I84_33630.
Shikimate <=> 3-Dehydroshikimate. Shikimate + NAD+ <=> 3-Dehydroshikimate + NADH + H+ (R06847, EC 1.1.1.24). Catalysed by quinate/shikimate dehydrogenase (NAD+): N8I84_33625.
Indoleglycerol phosphate <=> Indole. Indoleglycerol phosphate <=> Indole + D-Glyceraldehyde 3-phosphate (R02340, EC 4.2.1.20). Catalysed by tryptophan synthase alpha chain: trpA; tryptophan synthase beta chain: trpB.
Indole => L-Tryptophan. L-Serine + Indole <=> L-Tryptophan + H2O (R00674, EC 4.2.1.20). Catalysed by tryptophan synthase alpha chain: trpA; tryptophan synthase beta chain: trpB.
Quinate <=> 3-Dehydroquinate. Quinate + NAD+ <=> 3-Dehydroquinate + NADH + H+ (R01872, EC 1.1.1.24). Catalysed by quinate/shikimate dehydrogenase (NAD+): N8I84_33625.

This pathway is Phenylalanine, tyrosine and tryptophan biosynthesis - Streptomyces cynarae.
KEGG pathway scyn00400
Class: Metabolism > Amino acid metabolism
